Fatty Acid Degradation in Halanaerobium saccharolyticum subsp saccharolyticum DSM 6643 type strain DSM 6643
Subsystem of EMBL GEMs Halanaerobium saccharolyticum subsp saccharolyticum DSM 6643 type strain DSM 6643, a genome-scale metabolic model of Halanaerobium saccharolyticum subsp saccharolyticum DSM 6643 type strain DSM 6643. It holds 3 reactions and 2 genes.
The model file names no subsystems; reactions are grouped by the subsystem or pathway that their identifiers have in BiGG, VMH, KEGG or MetaCyc, so a group may be only a fragment of its pathway.

1. Acyl-CoA dehydrogenase (butanoyl-CoA) (ACOAD1), EC 1.3.99.2
   Crotonoyl-CoA + H+ + NADH => Butanoyl-CoA + NAD+  (cytosol)
   Genes: WP_005487246.1

2. Acyl-CoA dehydrogenase (hexanoyl-CoA) (ACOAD2), EC 1.3.1.44
   H+ + Trans-Hex-2-enoyl-CoA + NADH => Hexanoyl-CoA (n-C6:0CoA) + NAD+  (cytosol)
   Genes: WP_005487246.1

3. Fatty acid  CoA ligase  tetradecanoate (FACOAL140)
   ATP + CoA + Tetradecanoate (n-C14:0) => AMP + Diphosphate + Tetradecanoyl-CoA (n-C14:0CoA)  (cytosol)
   Genes: WP_005487405.1